Target: Tmco4
Organism: Mus musculus (translated from human by orthology)
Evidence: text mining, prediction, high-throughput screens or automatic expansion of pathway diagrams; not curated as such by hand
Identifier: Q91WU4
Protein name: Transmembrane and coiled-coil domain-containing protein 4

Text-mined or predicted regulation:
E2f1 (Transcription factor E2F1) regulates transcription of Tmco4 [PAZAR, DoRothEA confidence D; PMID 21310950]
Gata2 (Endothelial transcription factor GATA-2) regulates transcription of Tmco4 [PAZAR, DoRothEA confidence D; PMID 21808000]
Transcription factors without a cited paper, each regulates transcription of Tmco4: Cbx2, Zfp273, Zfp457, Zfp58, Zfp595, Zfp708, Zfp738, Zfp85, Zkscan1, Znf143, Znf728 [ReMap, DoRothEA confidence D]; Cebpa, Ctcf, Egr1, Esr1, Hnf4a, Mitf, Stat1, Tfap2c, Znf263 [PAZAR, DoRothEA confidence D]; Esrra [HOCOMOCO, ReMap, DoRothEA confidence C]; Gata3 [JASPAR, PAZAR, DoRothEA confidence C]